Bacterial secretion system - Gemmata obscuriglobus
KEGG pathway gog03070
Organism: Gemmata obscuriglobus (Prokaryotes > Bacteria > Planctomycetota > Gemmata)
The steps and any description are KEGG's general ones. This genome's genes are matched to them by orthology.
Class: Environmental Information Processing > Membrane transport

Gram-negative bacteria secrete a wide range of proteins whose functions include biogenesis of organelles, such as pilli and flagella, nutrient acquisition, virulence, and efflux of drugs and other toxins. Six distinct secretion systems have been shown to mediate protein export through the inner and outer membranes of Gram-negative bacteria. These pathways are highly conserved throughout the Gram-negative bacterial species. In Gram-positive bacteria, secreted proteins are commonly translocated across the single membrane by the Sec pathway or the two-arginine (Tat) pathway.

Genes:
- C1280_12780: TolC family protein [K12340]
- C1280_22210: hypothetical protein [K12340]
- C1280_35150: pilus assembly protein PilC [K02455]
- C1280_18505: hypothetical protein [K02456]
- C1280_35145: prepilin-type cleavage/methylation domain-containing protein [K02456]
- C1280_35140: prepilin-type cleavage/methylation domain-containing protein [K02457]
- C1280_35135: hypothetical protein [K02458]
- C1280_35155: general secretion pathway protein GspE [K02454; EC 7.4.2.8]
- secD (C1280_31525): protein translocase subunit SecD [K12257]
- secE (C1280_06210): preprotein translocase subunit SecE [K03073]
- secG (C1280_04155): preprotein translocase subunit SecG [K03075]
- C1280_33655: preprotein translocase subunit SecY [K03076]
- yajC (C1280_31520): preprotein translocase subunit YajC [K03210]
- C1280_23900: hypothetical protein [K03217]
- C1280_30120: preprotein translocase subunit SecA [K03070; EC 7.4.2.8]
- C1280_34405: preprotein translocase subunit SecA [K03070; EC 7.4.2.8]
- C1280_22660: signal recognition particle-docking protein FtsY [K03110]
- C1280_09320: signal recognition particle protein [K03106; EC 3.6.5.4]
- C1280_19895: hypothetical protein [K03116]
- tatC (C1280_14240): twin-arginine translocase subunit TatC [K03118]
